Fatty acid biosynthesis in Mixia osmundae IAM 14324

Class: Lipid metabolism. Proteins placed by automatic annotation (unreviewed entries).

Member: very-long-chain (3R)-3-hydroxyacyl-CoA dehydratase (EC 4.2.1.134). Genes: Mo03852 (E5Q_03852, G7E2Z5)
  a very-long-chain (3R)-3-hydroxyacyl-CoA = a very-long-chain (2E)-enoyl-CoA + H2O [RHEA:45812]
Member: very-long-chain 3-oxoacyl-CoA reductase (EC 1.1.1.330). Genes: Mo00161 (E5Q_00161, G7DSG0)
  a very-long-chain (3R)-3-hydroxyacyl-CoA + NADP(+) = a very-long-chain 3-oxoacyl-CoA + NADPH + H(+) [RHEA:48680]
